Glycerol fermentation in Maudiozyma barnettii

Class: Polyol metabolism. Proteins placed by automatic annotation (unreviewed entries).

Sub-pathway: glycerone phosphate from glycerol (oxidative route)
Step 2 of 2: glycerone kinase (EC 2.7.1.29); triokinase (EC 2.7.1.28). Genes: KABA2_13S01232 (A0A8H2VJP9)
  dihydroxyacetone + ATP = dihydroxyacetone phosphate + ADP + H(+) [RHEA:15773]
  D-glyceraldehyde + ATP = D-glyceraldehyde 3-phosphate + ADP + H(+) [RHEA:13941]
